Tetrahydrofolate interconversion in Salicibibacter cibi

Class: One-carbon metabolism. Proteins placed by automatic annotation (unreviewed entries).

Member: glycine hydroxymethyltransferase (EC 2.1.2.1). Genes: glyA (HUG20_18215, A0A7T6ZEK4), glyA (HUG20_14700, A0A7T7CGC0)
  (6R)-5,10-methylene-5,6,7,8-tetrahydrofolate + glycine + H2O = (6S)-5,6,7,8-tetrahydrofolate + L-serine [RHEA:15481]
Member: methylenetetrahydrofolate reductase (NADH) (EC 1.5.1.54); methylenetetrahydrofolate reductase [NAD(P)H] (EC 1.5.1.20). Genes: HUG20_14870 (A0A7T6ZCV2)
  (6S)-5-methyl-5,6,7,8-tetrahydrofolate + NAD(+) = (6R)-5,10-methylene-5,6,7,8-tetrahydrofolate + NADH + H(+) [RHEA:19821]
Member: formate--tetrahydrofolate ligase (EC 6.3.4.3). Genes: fhs (HUG20_03300, A0A7T7CEG5), fhs (HUG20_14865, A0A7T7CGD0)
  (6S)-5,6,7,8-tetrahydrofolate + formate + ATP = (6R)-10-formyltetrahydrofolate + ADP + phosphate [RHEA:20221]
Member: methylenetetrahydrofolate dehydrogenase (NADP(+)) (EC 1.5.1.5); methenyltetrahydrofolate cyclohydrolase (EC 3.5.4.9). Genes: folD (HUG20_07685, A0A7T6ZAD5)
  (6R)-5,10-methylene-5,6,7,8-tetrahydrofolate + NADP(+) = (6R)-5,10-methenyltetrahydrofolate + NADPH [RHEA:22812]
  (6R)-5,10-methenyltetrahydrofolate + H2O = (6R)-10-formyltetrahydrofolate + H(+) [RHEA:23700]
Other members. Genes: HUG20_08060 (A0A7T6ZAC2)
